L-lysine biosynthesis via AAA pathway in Kwoniella heveanensis BCC8398

Class: Amino-acid biosynthesis. Proteins placed by automatic annotation (unreviewed entries).

Sub-pathway: L-alpha-aminoadipate from 2-oxoglutarate
Step 1 of 5: homocitrate synthase (EC 2.3.3.14). Genes: I316_00658 (A0A1B9H2N7)
  acetyl-CoA + 2-oxoglutarate + H2O = (2R)-homocitrate + CoA + H(+) [RHEA:12929]
Step 3 of 5: homoaconitate hydratase (EC 4.2.1.36). Genes: I316_02160 (A0A1B9GZ40)
  (2R,3S)-homoisocitrate = cis-homoaconitate + H2O [RHEA:15485]

Sub-pathway: L-lysine from L-alpha-aminoadipate (fungal route)
Step 1 of 3: L-aminoadipate-semialdehyde dehydrogenase (EC 1.2.1.31); L-2-aminoadipate reductase (EC 1.2.1.95). Genes: I316_02313 (A0A1B9GXV4)
  (S)-2-amino-6-oxohexanoate + NADP(+) + H2O = L-2-aminoadipate + NADPH + 2 H(+) [RHEA:12304]
  (S)-2-amino-6-oxohexanoate + NAD(+) + H2O = L-2-aminoadipate + NADH + 2 H(+) [RHEA:12308]
  (S)-2-amino-6-oxohexanoate + AMP + diphosphate + NADP(+) = L-2-aminoadipate + NADPH + ATP + H(+) [RHEA:46936]
Step 3 of 3: saccharopine dehydrogenase (NAD(+), L-lysine-forming) (EC 1.5.1.7). Genes: I316_07725 (A0A1B9GHZ7)
  L-saccharopine + NAD(+) + H2O = L-lysine + 2-oxoglutarate + NADH + H(+) [RHEA:12440]
